Organism: Selaginella moellendorffii
Source: MapMan bin assignment (PLAZA 5.0)

Genes assigned to this bin (2):
- SMO356G0470
- SMO361G0462

MapMan bin: Lipid metabolism > glycerolipid biosynthesis > triacylglycerol > acyl-CoA:diacylglycerol acyltransferase activities > acyl-CoA:diacylglycerol acyltransferase (DGAT1)
Identifier: 5.2.3.1.1
Parent bin: Lipid metabolism > glycerolipid biosynthesis > triacylglycerol > acyl-CoA:diacylglycerol acyltransferase activities
